Fatty acid beta-oxidation in Duganella alba

Class: Lipid metabolism. Proteins placed by automatic annotation (unreviewed entries).

Member: long-chain-acyl-CoA dehydrogenase (EC 1.3.8.8); medium-chain acyl-CoA dehydrogenase (EC 1.3.8.7). Genes: GJ697_01350 (A0A6L5Q9V3)
  a long-chain 2,3-saturated fatty acyl-CoA + oxidized [electron-transfer flavoprotein] + H(+) = a long-chain (2E)-enoyl-CoA + reduced [electron-transfer flavoprotein] [RHEA:17721]
  a medium-chain 2,3-saturated fatty acyl-CoA + oxidized [electron-transfer flavoprotein] + H(+) = a medium-chain (2E)-enoyl-CoA + reduced [electron-transfer flavoprotein] [RHEA:14477]
Member: 3-hydroxyacyl-CoA dehydrogenase (EC 1.1.1.35). Genes: GJ697_00605 (A0A6L5Q9L2), GJ697_09800 (A0A6L5QEG6)
  a (3S)-3-hydroxyacyl-CoA + NAD(+) = a 3-oxoacyl-CoA + NADH + H(+) [RHEA:22432]
Other members. Genes: GJ697_18090 (A0A6L5QJ86)
